One subsystem of 2025494.3 (emmamglass/ProbioticsAndWomensHealth), a genome-scale metabolic model of Anaerostipes hominis (ex Lee et al. 2021): 63 reactions and 55 genes.
The model file names no subsystems; reactions are grouped by the subsystem or pathway that their identifiers have in BiGG, VMH, KEGG or MetaCyc, so a group may be only a fragment of its pathway.
Identifiers like acac:EYQ97_04980 are KEGG genes, often of other species, which seem to stand in for this genome's matching genes.

1. ODCase, EC 4.1.1.23
   Orotidylic acid + H+ -> UMP + CO2  (cytosol)
   Genes: acac:EYQ97_04980

2. Rxnqt-4150, EC 3.1.3.5
   H2O + UMP -> Uridine + Phosphate  (cytosol)
   Genes: bxi:BK049_03570 or tco:Theco_1499 or pste:PSTEL_07250

3. Uridine:Phosphate Alpha-D-Ribosyltransferase, EC 2.4.2.2, 2.4.2.3
   Phosphate + Uridine <-> Uracil + Ribose 1-phosphate  (cytosol)
   Genes: spoa:EQM13_03920 or acac:EYQ97_00260

4. deoxyuridine:orthophosphate 2-deoxy-D-ribosyltransferase, EC 2.4.2.1, 2.4.2.23, 2.4.2.3
   Phosphate + Deoxyuridine <-> Uracil + deoxyribose-1-phosphate  (cytosol)
   Genes: spoa:EQM13_03920 or acac:EYQ97_08660 or acac:EYQ97_00260

5. 5,6-Dihydrouracil:NAD+ oxidoreductase, EC 1.3.1.1
   NAD + Hydrouracil <-> NADH + H+ + Uracil  (cytosol)
   Genes: acac:EYQ97_00720 or cpor:BED41_04860 or acac:EYQ97_00715

6. UMP diphosphorylase, EC 2.4.2.9
   Uracil + PRPP -> PPi + H+ + UMP  (cytosol)
   Genes: acac:EYQ97_04525

7. Ump Kinase, EC 2.7.4.14, 2.7.4.22, 2.7.4.4
   ATP + H+ + UMP <-> ADP + UDP  (cytosol)
   Genes: eel:EUBELI_01147 or rus:RBI_I01656 or acac:EYQ97_08645 or arf:AR1Y2_1786 or acac:EYQ97_10980 or coo:CCU_26590

8. ITP:uridine 5'-phosphotransferase, EC 2.7.1.48
   ITP + Uridine <-> H+ + IDP + UMP  (cytosol)
   Genes: acac:EYQ97_10350

9. ITP:cytidine 5'-phosphotransferase, EC 2.7.1.48
   ITP + Cytidine <-> CMP + H+ + IDP  (cytosol)
   Genes: acac:EYQ97_10350

10. dUTP:uridine 5'-phosphotransferase, EC 2.7.1.48
   Uridine + dUTP <-> H+ + UMP + dUDP  (cytosol)
   Genes: acac:EYQ97_10350

11. dGTP:uridine 5'-phosphotransferase, EC 2.7.1.48
   dGTP + Uridine <-> H+ + UMP + dGDP  (cytosol)
   Genes: acac:EYQ97_10350

12. GTP:uridine 5'-phosphotransferase, EC 2.7.1.48
   GTP + Uridine <-> GDP + H+ + UMP  (cytosol)
   Genes: acac:EYQ97_10350

13. UTP:uridine 5'-phosphotransferase, EC 2.7.1.48
   UTP + Uridine <-> UDP + H+ + UMP  (cytosol)
   Genes: acac:EYQ97_10350

14. dCTP:uridine 5'-phosphotransferase, EC 2.7.1.48
   Uridine + dCTP <-> H+ + UMP + dCDP  (cytosol)
   Genes: acac:EYQ97_10350

15. dTTP:uridine 5'-phosphotransferase, EC 2.7.1.48
   Uridine + TTP <-> H+ + UMP + dTDP  (cytosol)
   Genes: acac:EYQ97_10350

16. ATP:uridine 5'-phosphotransferase, EC 2.7.1.48
   ATP + Uridine <-> ADP + H+ + UMP  (cytosol)
   Genes: acac:EYQ97_10350

17. dATP:uridine 5'-phosphotransferase, EC 2.7.1.48
   dATP + Uridine <-> H+ + UMP + dADP  (cytosol)
   Genes: acac:EYQ97_10350

18. dATP:cytidine 5'-phosphotransferase, EC 2.7.1.48
   dATP + Cytidine <-> CMP + H+ + dADP  (cytosol)
   Genes: acac:EYQ97_10350

19. Thymidylate Kinase, EC 2.7.4.12, 2.7.4.13, 2.7.4.9
   ATP + H+ + dTMP <-> dTDP + ADP  (cytosol)
   Genes: acac:EYQ97_17105

20. dTTP:cytidine 5'-phosphotransferase, EC 2.7.1.48
   TTP + Cytidine <-> CMP + H+ + dTDP  (cytosol)
   Genes: acac:EYQ97_10350

21. 2'-Deoxycytidine diphosphate:oxidized-thioredoxin 2'-oxidoreductase, EC 1.17.4.1
   CDP + trdrd <-> dCDP + H2O + trdox  (cytosol)
   Genes: ddl:Desdi_0256 or acac:EYQ97_01310 or tbm:BK010_10005 or acac:EYQ97_01305 or mkr:MKOR_38700

22. Cytidylate Kinase, EC 2.7.4.14, 2.7.4.25
   ATP + H+ + dCMP <-> ADP + dCDP  (cytosol)
   Genes: eel:EUBELI_01147 or rus:RBI_I01656 or arf:AR1Y2_1786 or acac:EYQ97_10980 or coo:CCU_26590

23. dCDP nucleotidohydrolase, EC 3.6.1.12, 3.6.1.6
   H2O + dCDP -> Phosphate + 2 H+ + dCMP  (cytosol)
   Genes: psem:TO66_12470

24. Dcmp Aminohydrolase, EC 3.5.4.12
   dCMP + H2O + H+ <-> dUMP + NH3  (cytosol)
   Genes: acac:EYQ97_02025

25. 5,10-Methylenetetrahydrofolate:dUMP C-methyltransferase, EC 2.1.1.45
   5-10-Methylenetetrahydrofolate + dUMP -> dTMP + Dihydrofolate  (cytosol)
   Genes: acac:EYQ97_04575

26. 5'-nucleotidase (dTMP), EC 3.1.3.35, 3.1.3.5
   H2O + dTMP -> Thymidine + Phosphate  (cytosol)
   Genes: bxi:BK049_03570 or tco:Theco_1499 or pste:PSTEL_07250

27. Thymidine:Phosphate Deoxy-Alpha-D-Ribosyltransferase, EC 2.4.2.2, 2.4.2.4
   Phosphate + Thymidine <-> deoxyribose-1-phosphate + Thymine  (cytosol)
   Genes: acac:EYQ97_00260

28. 5-Methylcytosine aminohydrolase, EC 3.5.4.1
   5-Methylcytosine + H2O + H+ <-> Thymine + NH3  (cytosol)
   Genes: nma:NMA1129 or loki:Lokiarch_40350

29. 5,6-Dihydrothymine:NAD+ oxidoreductase, EC 1.3.1.1
   Dihydrothymine + NAD <-> NADH + H+ + Thymine  (cytosol)
   Genes: acac:EYQ97_00720 or cpor:BED41_04860 or acac:EYQ97_00715

30. 5'-Nucleotidase (Dump), EC 3.1.3.5
   H2O + dUMP -> Deoxyuridine + Phosphate  (cytosol)
   Genes: bxi:BK049_03570 or tco:Theco_1499 or pste:PSTEL_07250

31. Deoxycytidine aminohydrolase, EC 3.5.4.14, 3.5.4.5
   H2O + H+ + Deoxycytidine <-> NH3 + Deoxyuridine  (cytosol)
   Genes: acac:EYQ97_06475

32. ATP:dUMP phosphotransferase, EC 2.7.4.4, 2.7.4.9
   ATP + H+ + dUMP <-> ADP + dUDP  (cytosol)
   Genes: acac:EYQ97_17105

33. 2'-Deoxyuridine 5'-diphosphate:oxidized-thioredoxin, EC 1.17.4.1
   UDP + trdrd <-> dUDP + trdox + H2O  (cytosol)
   Genes: ddl:Desdi_0256 or acac:EYQ97_01310 or tbm:BK010_10005 or acac:EYQ97_01305 or mkr:MKOR_38700

34. dUTP:cytidine 5'-phosphotransferase, EC 2.7.1.48
   dUTP + Cytidine <-> CMP + H+ + dUDP  (cytosol)
   Genes: acac:EYQ97_10350

35. Thioredoxin Reductase (Nadph), EC 1.6.4.5, 1.8.1.9
   NADPH + H+ + trdox <-> NADP + trdrd  (cytosol)
   Genes: mgo:AFA91_24170 or acac:EYQ97_01980 or acac:EYQ97_12300 or git:C6V83_10585 or mkn:MKAN_27165

36. 5'-Nucleotidase (Dcmp), EC 3.1.3.-, 3.1.3.5
   H2O + dCMP -> Deoxycytidine + Phosphate  (cytosol)
   Genes: bxi:BK049_03570 or tco:Theco_1499 or pste:PSTEL_07250

37. dCTP:cytidine 5'-phosphotransferase, EC 2.7.1.48
   dCTP + Cytidine <-> CMP + H+ + dCDP  (cytosol)
   Genes: acac:EYQ97_10350

38. dGTP:cytidine 5'-phosphotransferase, EC 2.7.1.48
   dGTP + Cytidine <-> CMP + H+ + dGDP  (cytosol)
   Genes: acac:EYQ97_10350

39. Cytidine:orthophosphate alpha-D-ribosyltransferase, EC 2.4.2.2
   Cytosine + Ribose 1-phosphate -> Phosphate + Cytidine  (cytosol)
   Genes: acac:EYQ97_00260

40. UTP:cytidine 5'-phosphotransferase, EC 2.7.1.48
   UTP + Cytidine <-> UDP + CMP + H+  (cytosol)
   Genes: acac:EYQ97_10350

41. ATP:cytidine 5'-phosphotransferase, EC 2.7.1.-, 2.7.1.213, 2.7.1.48
   ATP + Cytidine <-> ADP + CMP + H+  (cytosol)
   Genes: acac:EYQ97_10350

42. GTP:cytidine 5'-phosphotransferase, EC 2.7.1.-, 2.7.1.48
   GTP + Cytidine <-> GDP + CMP + H+  (cytosol)
   Genes: acac:EYQ97_10350

43. Cytidine Deaminase, EC 3.5.4.5
   H2O + H+ + Cytidine <-> NH3 + Uridine  (cytosol)
   Genes: acac:EYQ97_06475

44. OPRT, EC 2.4.2.10
   PPi + H+ + Orotidylic acid <-> Orotate + PRPP  (cytosol)
   Genes: acac:EYQ97_05000

45. (S)-Dihydroorotate:Nad+ Oxidoreductase, EC 1.3.1.14, 1.3.3.2
   S-Dihydroorotate + NAD <-> NADH + H+ + Orotate  (cytosol)
   Genes: tsu:Tresu_2513 or acac:EYQ97_04990

46. Cytosine aminohydrolase, EC 3.5.4.1
   Cytosine + H2O + H+ -> Uracil + NH3  (cytosol)
   Genes: nma:NMA1129 or loki:Lokiarch_40350

47. Dutp Pyrophosphatase, EC 3.6.1.19, 3.6.1.23
   dUTP + H2O -> PPi + 2 H+ + dUMP  (cytosol)
   Genes: ntr:B0W44_04475 or pbq:C3V37_07720 or acac:EYQ97_13760 or acac:EYQ97_00225

48. Cytidine-5'-Monophosphate Phosphohydrolase, EC 3.1.3.5, 3.1.3.91
   CMP + H2O -> Cytidine + Phosphate  (cytosol)
   Genes: bxi:BK049_03570 or tco:Theco_1499 or pste:PSTEL_07250

49. Cytidylate Kinase, EC 2.7.4.14, 2.7.4.25
   ATP + CMP + H+ <-> ADP + CDP  (cytosol)
   Genes: eel:EUBELI_01147 or rus:RBI_I01656 or arf:AR1Y2_1786 or acac:EYQ97_10980 or coo:CCU_26590

50. Dihydropyrimidinase, EC 3.5.2.2
   Hydrouracil + H2O <-> H+ + 3-Ureidopropanoate  (cytosol)
   Genes: acac:EYQ97_05570 or acac:EYQ97_00725

51. Beta-ureidopropionase, EC 3.5.1.6
   3-Ureidopropanoate + H2O + 2 H+ -> CO2 + NH3 + beta-Alanine  (cytosol)
   Genes: arf:AR1Y2_3409

52. 5,6-Dihydrothymine amidohydrolase, EC 3.5.2.2
   Dihydrothymine + H2O <-> 3-Ureidoisobutyrate + H+  (cytosol)
   Genes: acac:EYQ97_05570 or acac:EYQ97_00725

53. 3-Ureidoisobutyrate amidohydrolase, EC 3.5.1.6
   3-Ureidoisobutyrate + H2O + 2 H+ -> L-3-Amino-isobutyrate + CO2 + NH3  (cytosol)
   Genes: arf:AR1Y2_3409

54. CARBPSYN-RXN, EC 6.3.5.5
   H2CO3 + H2O + 2 ATP + L-Glutamine -> 2 ADP + Phosphate + L-Glutamate + 2 H+ + Carbamoylphosphate  (cytosol)
   Genes: acac:EYQ97_04730 or haxi:HAALTHF_04080n or acac:EYQ97_04735 or sha:SH0383

55. ASPCARBTRANS-RXN, EC 2.1.3.2
   Carbamoylphosphate + L-Aspartate -> Phosphate + H+ + N-Carbamoyl-L-aspartate  (cytosol)
   Genes: acac:EYQ97_07875 or acac:EYQ97_07880

56. Dihydroorotase, EC 3.5.2.3
   N-Carbamoyl-L-aspartate + H+ <-> H2O + S-Dihydroorotate  (cytosol)
   Genes: acac:EYQ97_04935

57. CTP synthase, EC 6.3.4.2
   H2O + ATP + L-Glutamine + UTP -> ADP + Phosphate + L-Glutamate + CTP + 2 H+  (cytosol)
   Genes: acac:EYQ97_02365

58. Ctp Diphosphohydrolase (Diphosphate-Forming), EC 3.6.1.-, 3.6.1.65, 3.6.1.8
   CTP + H2O -> PPi + CMP + 2 H+  (cytosol)
   Genes: arf:AR1Y2_0359

59. Utp:Ammonia Ligase (Adp-Forming), EC 6.3.4.2
   ATP + NH3 + UTP -> ADP + Phosphate + CTP + 2 H+  (cytosol)
   Genes: acac:EYQ97_02365

60. 3-Hydroxypropionate:Nadp+ Oxidoreductase, EC 1.1.1.-, 1.1.1.298
   Hydracrylic acid + NADP <-> 3-Oxopropanoate + NADPH + H+  (cytosol)
   Genes: vsh:BSZ05_24410

61. dCTP nucleotidohydrolase, EC 3.6.1.12, 3.6.1.65, 3.6.1.9
   dCTP + H2O -> PPi + 2 H+ + dCMP  (cytosol)
   Genes: psem:TO66_12470

62. Uridine triphosphate pyrophosphohydrolase, EC 3.6.1.19, 3.6.1.8
   H2O + UTP -> PPi + 2 H+ + UMP  (cytosol)
   Genes: arf:AR1Y2_0359

63. Udpglucose Pyrophosphohydrolase, EC 3.6.1.45, 3.6.1.8, 3.6.1.9
   H2O + UDP-glucose -> 2 H+ + Glucose-1-phosphate + UMP  (cytosol)
   Genes: arf:AR1Y2_0359

Subsystem: Pyrimidine metabolism